L-alanine degradation via dehydrogenase pathway in Solibacillus silvestris StLB046

Class: Amino-acid degradation. Proteins placed by automatic annotation (unreviewed entries).

Sub-pathway: NH(3) and pyruvate from L-alanine
Step 1 of 1: alanine dehydrogenase (EC 1.4.1.1). Genes: SSIL_1170 (F2F8W6)
  L-alanine + NAD(+) + H2O = pyruvate + NH4(+) + NADH + H(+) [RHEA:18405]
